# Multi-process regulation > phosphatidylinositol and inositol phosphate system > biosynthesis > inositol phosphate kinase activities

Organism: Spirodela polyrhiza
Source: MapMan bin assignment (MapMan store resource 545)

Multi-process regulation > phosphatidylinositol and inositol phosphate system > biosynthesis > inositol phosphate kinase activities > inositol pentakisphosphate kinase (IPK1) (1):
- spipo19g0030800

Multi-process regulation > phosphatidylinositol and inositol phosphate system > biosynthesis > inositol phosphate kinase activities > inositol polyphosphate multikinase (IPK2) (1):
spipo17g0006800

Multi-process regulation > phosphatidylinositol and inositol phosphate system > biosynthesis > inositol phosphate kinase activities > inositol polyphosphate kinase (ITPK) (4):
spipo11g0010100 spipo2g0107600 spipo30g0005100 spipo9g0022900

Multi-process regulation > phosphatidylinositol and inositol phosphate system > biosynthesis > inositol phosphate kinase activities > inositol trisphosphate kinase (ITPK4) (1):
- spipo7g0055700

Multi-process regulation > phosphatidylinositol and inositol phosphate system > biosynthesis > inositol phosphate kinase activities > bifunctional inositol pyrophosphate kinase and phosphatase (VIP) (1):
- spipo2g0059600

Identifier: 27.6.1.5
Parent bin: Multi-process regulation > phosphatidylinositol and inositol phosphate system > biosynthesis
Child terms with annotated genes: Multi-process regulation > phosphatidylinositol and inositol phosphate system > biosynthesis > inositol phosphate kinase activities > inositol pentakisphosphate kinase (IPK1) (1); Multi-process regulation > phosphatidylinositol and inositol phosphate system > biosynthesis > inositol phosphate kinase activities > inositol polyphosphate multikinase (IPK2) (1); Multi-process regulation > phosphatidylinositol and inositol phosphate system > biosynthesis > inositol phosphate kinase activities > inositol polyphosphate kinase (ITPK) (4); Multi-process regulation > phosphatidylinositol and inositol phosphate system > biosynthesis > inositol phosphate kinase activities > inositol trisphosphate kinase (ITPK4) (1); Multi-process regulation > phosphatidylinositol and inositol phosphate system > biosynthesis > inositol phosphate kinase activities > bifunctional inositol pyrophosphate kinase and phosphatase (VIP) (1)
